One subsystem of AGORA2 Bacillus nealsonii AAU1, a genome-scale metabolic model of Bacillus nealsonii AAU1, version 2.01: 201 reactions and 284 genes (part 1 of 2).

reaction | equation | compartment | EC | gene rule | PMID
1,2 diacylglycerol transport (extracellular to cytoplasm, n-C18:0) | 1,2-Diacyl-sn-glycerol (dioctadecanoyl, n-C18:0) [extracellular space] => 1,2-Diacyl-sn-glycerol (dioctadecanoyl, n-C18:0) [cytosol] | several | - | - | -
S-Propane-1,2-diol facilitated transport | (S)-propane-1,2-diol [extracellular space] <=> (S)-propane-1,2-diol [cytosol] | several | - | - | -
meso-2,6-Diaminoheptanedioate transport via proton symport, reversible | meso-2,6-Diaminoheptanedioate [extracellular space] + H+ [extracellular space] <=> meso-2,6-Diaminoheptanedioate [cytosol] + H+ [cytosol] | several | - | - | -
3-Hydroxyphenylacetate transport in via proton symport reversible | 3-Hydroxyphenylacetate [extracellular space] + H+ [extracellular space] <=> 3-Hydroxyphenylacetate [cytosol] + H+ [cytosol] | several | - | - | -
(3,4-dihydroxyphenyl)acetate transport in via proton symport reversible | (3,4-dihydroxyphenyl)acetate [extracellular space] + H+ [extracellular space] <=> (3,4-dihydroxyphenyl)acetate [cytosol] + H+ [cytosol] | several | - | - | -
L-Dopa transport in via proton symport | L-dopa [extracellular space] + H+ [extracellular space] => L-dopa [cytosol] + H+ [cytosol] | several | - | - | -
4-aminobenzoic acid transport via proton symport | 4-Aminobenzoate [extracellular space] + H+ [extracellular space] => 4-Aminobenzoate [cytosol] + H+ [cytosol] | several | - | - | -
4-Hydroxybenzoate transport via proton symport | 4-hydroxybenzoate [extracellular space] + H+ [extracellular space] <=> 4-hydroxybenzoate [cytosol] + H+ [cytosol] | several | - | - | -
(4-hydroxyphenyl)acetaldehyde transport in via proton symport reversible | (4-hydroxyphenyl)acetaldehyde [extracellular space] + H+ [extracellular space] <=> (4-hydroxyphenyl)acetaldehyde [cytosol] + H+ [cytosol] | several | - | - | -
L-Dopa transport in via proton symport | 5-hydroxy-L-tryptophan [extracellular space] + H+ [extracellular space] => 5-hydroxy-L-tryptophan [cytosol] + H+ [cytosol] | several | - | - | -
L-Arabitol Transport in via Proton Symporter | L-arabinitol [extracellular space] + H+ [extracellular space] <=> L-arabinitol [cytosol] + H+ [cytosol] | several | - | - | -
Acetaldehyde Reversible Transport | Acetaldehyde [extracellular space] <=> Acetaldehyde [cytosol] | several | - | - | -
N-acetylglucosamine transport via proton symport irreversible | N-acetyl-D-glucosamine [extracellular space] + H+ [extracellular space] => N-acetyl-D-glucosamine [cytosol] + H+ [cytosol] | several | - | - | -
N-Acetyl-D-glucosamine transport via PEP:Pyr PTS | N-acetyl-D-glucosamine [extracellular space] + Phosphoenolpyruvate [cytosol] => N-acetyl-D-glucosamine 6-phosphate(2-) [cytosol] + Pyruvate [cytosol] | several | 2.7.1.69 | (g.31084.CDS.649 or g.31084.CDS.578) and g.31084.CDS.926 and g.31084.CDS.3199 and g.31084.CDS.3199 | -
acetate transporter | Acetate [extracellular space] <=> Acetate [cytosol] | several | - | - | -
Adenosine Transport Cnt3 | Adenosine [extracellular space] + H+ [extracellular space] <=> Adenosine [cytosol] + H+ [cytosol] | several | - | g.31084.CDS.1706 or g.31084.CDS.1759 | -
Adenosylcobalamin transport via ABC system | Adenosylcobalamin [extracellular space] + ATP [cytosol] + H2O [cytosol] => Adenosylcobalamin [cytosol] + ADP [cytosol] + H+ [cytosol] + phosphate [cytosol] | several | - | 1202533.3.553_54.peg or 1202533.3.554_56.peg or 1202533.3.555_55.peg | -
2-oxoglutarate reversible transport via symport | 2-Oxoglutarate [extracellular space] + H+ [extracellular space] <=> 2-Oxoglutarate [cytosol] + H+ [cytosol] | several | - | g.31084.CDS.535 | -
L-alanyl-L-aspartate transport via ABC system | L-alanyl-L-aspartate [extracellular space] + ATP [cytosol] + H2O [cytosol] => ADP [cytosol] + L-alanyl-L-aspartate [cytosol] + H+ [cytosol] + phosphate [cytosol] | several | - | (g.31084.CDS.3088 or g.31084.CDS.3322 or g.31084.CDS.3641 or g.31084.CDS.2229 or g.31084.CDS.3183 or g.31084.CDS.2580 or g.31084.CDS.4889 or g.31084.CDS.819 or g.31084.CDS.1313 or g.31084.CDS.700 or g.31084.CDS.3654) or (g.31084.CDS.1356 or g.31084.CDS.4823 or g.31084.CDS.439 or g.31084.CDS.555) or (g.31084.CDS.3899 or g.31084.CDS.1580 or g.31084.CDS.3650 or g.31084.CDS.220 or g.31084.CDS.985 or g.31084.CDS.4163 or g.31084.CDS.3474 or g.31084.CDS.4530 or g.31084.CDS.2693 or g.31084.CDS.928) or g.31084.CDS.3853 or (g.31084.CDS.99 or g.31084.CDS.237 or g.31084.CDS.4042 or g.31084.CDS.3935 or g.31084.CDS.1743 or g.31084.CDS.2890 or g.31084.CDS.3632 or g.31084.CDS.729) | -
L-alanyl-L-glutamine transport via ABC system | L-alanyl-L-glutamine [extracellular space] + ATP [cytosol] + H2O [cytosol] => ADP [cytosol] + L-alanyl-L-glutamine [cytosol] + H+ [cytosol] + phosphate [cytosol] | several | - | (g.31084.CDS.2580 or g.31084.CDS.4889 or g.31084.CDS.3641 or g.31084.CDS.2229 or g.31084.CDS.3183 or g.31084.CDS.3322 or g.31084.CDS.3088 or g.31084.CDS.3654 or g.31084.CDS.700 or g.31084.CDS.1313 or g.31084.CDS.819) or (g.31084.CDS.555 or g.31084.CDS.439 or g.31084.CDS.1356 or g.31084.CDS.4823) or (g.31084.CDS.3899 or g.31084.CDS.1580 or g.31084.CDS.3650 or g.31084.CDS.220 or g.31084.CDS.985 or g.31084.CDS.4163 or g.31084.CDS.3474 or g.31084.CDS.4530 or g.31084.CDS.2693 or g.31084.CDS.928) or g.31084.CDS.3853 or (g.31084.CDS.237 or g.31084.CDS.99 or g.31084.CDS.3935 or g.31084.CDS.4042 or g.31084.CDS.2890 or g.31084.CDS.1743 or g.31084.CDS.3632 or g.31084.CDS.729) | -
L-alanyl-L-glutamate transport via ABC system | L-alanyl-L-glutamate [extracellular space] + ATP [cytosol] + H2O [cytosol] => ADP [cytosol] + L-alanyl-L-glutamate [cytosol] + H+ [cytosol] + phosphate [cytosol] | several | - | (g.31084.CDS.2229 or g.31084.CDS.3641 or g.31084.CDS.3183 or g.31084.CDS.2580 or g.31084.CDS.4889 or g.31084.CDS.3088 or g.31084.CDS.3322 or g.31084.CDS.3654 or g.31084.CDS.819 or g.31084.CDS.1313 or g.31084.CDS.700) or (g.31084.CDS.555 or g.31084.CDS.4823 or g.31084.CDS.1356 or g.31084.CDS.439) or (g.31084.CDS.3474 or g.31084.CDS.4163 or g.31084.CDS.928 or g.31084.CDS.2693 or g.31084.CDS.4530 or g.31084.CDS.985 or g.31084.CDS.3650 or g.31084.CDS.1580 or g.31084.CDS.220 or g.31084.CDS.3899) or g.31084.CDS.3853 or (g.31084.CDS.2890 or g.31084.CDS.1743 or g.31084.CDS.99 or g.31084.CDS.237 or g.31084.CDS.3935 or g.31084.CDS.4042 or g.31084.CDS.729 or g.31084.CDS.3632) | -
L-alanylglycine transport via ABC system | L-alanylglycine [extracellular space] + ATP [cytosol] + H2O [cytosol] => ADP [cytosol] + L-alanylglycine [cytosol] + H+ [cytosol] + phosphate [cytosol] | several | - | (g.31084.CDS.3654 or g.31084.CDS.700 or g.31084.CDS.1313 or g.31084.CDS.819 or g.31084.CDS.2580 or g.31084.CDS.4889 or g.31084.CDS.3641 or g.31084.CDS.2229 or g.31084.CDS.3183 or g.31084.CDS.3322 or g.31084.CDS.3088) or (g.31084.CDS.555 or g.31084.CDS.439 or g.31084.CDS.1356 or g.31084.CDS.4823) or (g.31084.CDS.985 or g.31084.CDS.4163 or g.31084.CDS.3474 or g.31084.CDS.4530 or g.31084.CDS.2693 or g.31084.CDS.928 or g.31084.CDS.3899 or g.31084.CDS.3650 or g.31084.CDS.1580 or g.31084.CDS.220) or g.31084.CDS.3853 or (g.31084.CDS.3632 or g.31084.CDS.729 or g.31084.CDS.237 or g.31084.CDS.99 or g.31084.CDS.4042 or g.31084.CDS.3935 or g.31084.CDS.1743 or g.31084.CDS.2890) | -
L-alanyl-L-histidine transport via ABC system | L-alanyl-L-histidine [extracellular space] + ATP [cytosol] + H2O [cytosol] => ADP [cytosol] + L-alanyl-L-histidine [cytosol] + H+ [cytosol] + phosphate [cytosol] | several | - | (g.31084.CDS.819 or g.31084.CDS.1313 or g.31084.CDS.700 or g.31084.CDS.3654 or g.31084.CDS.3088 or g.31084.CDS.3322 or g.31084.CDS.3641 or g.31084.CDS.2229 or g.31084.CDS.3183 or g.31084.CDS.2580 or g.31084.CDS.4889) or (g.31084.CDS.439 or g.31084.CDS.1356 or g.31084.CDS.4823 or g.31084.CDS.555) or (g.31084.CDS.3899 or g.31084.CDS.1580 or g.31084.CDS.3650 or g.31084.CDS.220 or g.31084.CDS.985 or g.31084.CDS.3474 or g.31084.CDS.4163 or g.31084.CDS.928 or g.31084.CDS.2693 or g.31084.CDS.4530) or g.31084.CDS.3853 or (g.31084.CDS.729 or g.31084.CDS.3632 or g.31084.CDS.1743 or g.31084.CDS.2890 or g.31084.CDS.3935 or g.31084.CDS.4042 or g.31084.CDS.99 or g.31084.CDS.237) | -
L-alanyl-L-leucine transport via ABC system | L-alanyl-L-leucine [extracellular space] + ATP [cytosol] + H2O [cytosol] => ADP [cytosol] + L-alanyl-L-leucine [cytosol] + H+ [cytosol] + phosphate [cytosol] | several | - | (g.31084.CDS.819 or g.31084.CDS.700 or g.31084.CDS.1313 or g.31084.CDS.3654 or g.31084.CDS.3088 or g.31084.CDS.3322 or g.31084.CDS.3641 or g.31084.CDS.2229 or g.31084.CDS.3183 or g.31084.CDS.2580 or g.31084.CDS.4889) or (g.31084.CDS.555 or g.31084.CDS.439 or g.31084.CDS.1356 or g.31084.CDS.4823) or (g.31084.CDS.928 or g.31084.CDS.2693 or g.31084.CDS.4530 or g.31084.CDS.3474 or g.31084.CDS.4163 or g.31084.CDS.985 or g.31084.CDS.220 or g.31084.CDS.3650 or g.31084.CDS.1580 or g.31084.CDS.3899) or g.31084.CDS.3853 or (g.31084.CDS.3632 or g.31084.CDS.729 or g.31084.CDS.3935 or g.31084.CDS.4042 or g.31084.CDS.237 or g.31084.CDS.99 or g.31084.CDS.2890 or g.31084.CDS.1743) | -
Transport of Alanine via Pat4 | L-alanine [extracellular space] <=> L-alanine [cytosol] | several | - | 1202533.3.65.peg or 1202533.3.66.peg or 1202533.3.455.peg or 1202533.3.456.peg | -
L-alanyl-L-threonine transport via ABC system | L-alanyl-L-threonine [extracellular space] + ATP [cytosol] + H2O [cytosol] => ADP [cytosol] + L-alanyl-L-threonine [cytosol] + H+ [cytosol] + phosphate [cytosol] | several | - | (g.31084.CDS.3654 or g.31084.CDS.1313 or g.31084.CDS.700 or g.31084.CDS.819 or g.31084.CDS.2580 or g.31084.CDS.4889 or g.31084.CDS.3641 or g.31084.CDS.2229 or g.31084.CDS.3183 or g.31084.CDS.3322 or g.31084.CDS.3088) or (g.31084.CDS.4823 or g.31084.CDS.1356 or g.31084.CDS.439 or g.31084.CDS.555) or (g.31084.CDS.3899 or g.31084.CDS.220 or g.31084.CDS.1580 or g.31084.CDS.3650 or g.31084.CDS.985 or g.31084.CDS.928 or g.31084.CDS.4530 or g.31084.CDS.2693 or g.31084.CDS.3474 or g.31084.CDS.4163) or g.31084.CDS.3853 or (g.31084.CDS.3632 or g.31084.CDS.729 or g.31084.CDS.237 or g.31084.CDS.99 or g.31084.CDS.3935 or g.31084.CDS.4042 or g.31084.CDS.1743 or g.31084.CDS.2890) | -
Allatoin transport in via proton symport | Allantoin [extracellular space] + H+ [extracellular space] <=> Allantoin [cytosol] + H+ [cytosol] | several | - | g.31084.CDS.1213 | -
arbutin transport via PEP:Pyr PTS | Arbutin [extracellular space] + Phosphoenolpyruvate [cytosol] => Arbutin 6-phosphate [cytosol] + Pyruvate [cytosol] | several | - | g.31084.CDS.926 and (g.31084.CDS.3673 or g.31084.CDS.1672 or g.31084.CDS.3737 or g.31084.CDS.3651 or g.31084.CDS.1582) and (g.31084.CDS.649 or g.31084.CDS.578) and (g.31084.CDS.1582 or g.31084.CDS.3651 or g.31084.CDS.3737 or g.31084.CDS.1672 or g.31084.CDS.3673) and (g.31084.CDS.3673 or g.31084.CDS.1582 or g.31084.CDS.3651 or g.31084.CDS.3737 or g.31084.CDS.1672) | -
L-arabinose transport via ABC system | L-arabinose [extracellular space] + ATP [cytosol] + H2O [cytosol] => ADP [cytosol] + L-arabinose [cytosol] + H+ [cytosol] + phosphate [cytosol] | several | 3.6.3.17 | ((g.31084.CDS.1645 or g.31084.CDS.4281) and (g.31084.CDS.5092 or g.31084.CDS.4554 or g.31084.CDS.1458) and (g.31084.CDS.4448 or g.31084.CDS.1771)) or g.31084.CDS.1986 or g.31084.CDS.2132 or (unknown gene and g.31084.CDS.2366 and g.31084.CDS.2389) or g.31084.CDS.2980 | -
arsenobetaine transport in via ABC system | Arsenobetaine [extracellular space] + ATP [cytosol] + H2O [cytosol] => ADP [cytosol] + Arsenobetaine [cytosol] + H+ [cytosol] + phosphate [cytosol] | several | - | (g.31084.CDS.4104 or g.31084.CDS.93 or g.31084.CDS.2449) and (g.31084.CDS.58 or g.31084.CDS.4623) and (g.31084.CDS.4385 or g.31084.CDS.408) | -
arsenobetaine transport in via proton symport | Arsenobetaine [extracellular space] + H+ [extracellular space] <=> Arsenobetaine [cytosol] + H+ [cytosol] | several | - | g.31084.CDS.252 or g.31084.CDS.374 | -
arsenite transport via diffusion | arsenite [extracellular space] <=> arsenite [cytosol] | several | - | g.31084.CDS.3258 or g.31084.CDS.1150 or g.31084.CDS.4140 | -
Arsenate transport via permease | arsenate [extracellular space] <=> arsenate [cytosol] | several | - | g.31084.CDS.4140 or g.31084.CDS.1150 or g.31084.CDS.3258 | -
L-aspartate transport via ABC system | L-aspartate [extracellular space] + ATP [cytosol] + H2O [cytosol] => ADP [cytosol] + L-aspartate [cytosol] + H+ [cytosol] + phosphate [cytosol] | several | 3.6.3.21 | unknown genes and g.31084.CDS.749 and unknown gene | -
Biotin transport via ABC system | ATP [cytosol] + Biotin [extracellular space] + H2O [cytosol] => ADP [cytosol] + Biotin [cytosol] + H+ [cytosol] + phosphate [cytosol] | several | - | 1202533.3.3171_16.peg | -
butanesulfonate transport via ABC system | ATP [cytosol] + butanesulfonate [extracellular space] + H2O [cytosol] => ADP [cytosol] + butanesulfonate [cytosol] + H+ [cytosol] + phosphate [cytosol] | several | - | g.31084.CDS.4671 and g.31084.CDS.4960 and g.31084.CDS.4561 | -
Benzamide transport via proton symport | Benzamide [extracellular space] + H+ [extracellular space] <=> Benzamide [cytosol] + H+ [cytosol] | several | - | - | -
beta-glucuronidase reaction product export Benzoate | benzoate [cytosol] => benzoate [extracellular space] | several | - | - | -
Calcium transport via proton antiport, irreversible | calcium(2+) [extracellular space] + H+ [cytosol] => calcium(2+) [cytosol] + H+ [extracellular space] | several | - | g.31084.CDS.1194 | -
Cob(1)alamin transport via ABC system | ATP [cytosol] + Cob(I)alamin [extracellular space] + H2O [cytosol] => ADP [cytosol] + Cob(I)alamin [cytosol] + H+ [cytosol] + phosphate [cytosol] | several | 3.6.3.33 | g.31084.CDS.301 and g.31084.CDS.528 and unknown gene and g.31084.CDS.349 | -
Cob(II)alamin transport via ABC system | ATP [cytosol] + Cob(II)alamin [extracellular space] + H2O [cytosol] => ADP [cytosol] + Cob(II)alamin [cytosol] + H+ [cytosol] + phosphate [cytosol] | several | - | g.31084.CDS.528 and g.31084.CDS.301 and g.31084.CDS.349 | -
cadmium transport out via ABC system | ATP [cytosol] + Cadmium [cytosol] + H2O [cytosol] => ADP [cytosol] + Cadmium [extracellular space] + H+ [cytosol] + phosphate [cytosol] | several | 3.6.3.3, 3.6.3.46 | g.31084.CDS.2377 or g.31084.CDS.4701 or g.31084.CDS.4609 or g.31084.CDS.2224 or g.31084.CDS.4726 or g.31084.CDS.1851 or g.31084.CDS.2731 or g.31084.CDS.1811 or g.31084.CDS.4178 | -
cadmium transport out via antiport, reversible | Cadmium [cytosol] + H+ [extracellular space] + potassium [extracellular space] <=> Cadmium [extracellular space] + H+ [cytosol] + potassium [cytosol] | several | - | g.31084.CDS.4707 or g.31084.CDS.4584 | -
potassium transport via uniport reversible (facilitated diffusion) | potassium [extracellular space] <=> potassium [cytosol] | several | - | - | -
potassium proton antiporter irreversible | H+ [extracellular space] + potassium [cytosol] => H+ [cytosol] + potassium [extracellular space] | several | - | g.31084.CDS.249 | -
Zinc transport out via antiport | H+ [extracellular space] + potassium [extracellular space] + Zinc [cytosol] <=> H+ [cytosol] + potassium [cytosol] + Zinc [extracellular space] | several | - | g.31084.CDS.4584 or g.31084.CDS.4707 | -
zinc transport via ABC system | ATP [cytosol] + H2O [cytosol] + Zinc [extracellular space] => ADP [cytosol] + H+ [cytosol] + phosphate [cytosol] + Zinc [cytosol] | several | 3.6.3.5 | g.31084.CDS.160 and (g.31084.CDS.3612 or g.31084.CDS.4309 or g.31084.CDS.612) and g.31084.CDS.102 | -
cellobiose transport via PEPPyr PTS | cellobiose [extracellular space] + Phosphoenolpyruvate [cytosol] => 6-Phospho-beta-D-glucosyl-(1,4)-D-glucose [cytosol] + Pyruvate [cytosol] | several | - | ((g.31084.CDS.1078 or g.31084.CDS.76 or g.31084.CDS.2992) and (g.31084.CDS.335 or g.31084.CDS.1180 or g.31084.CDS.229 or g.31084.CDS.434 or g.31084.CDS.2054)) or (g.31084.CDS.2701 or g.31084.CDS.363 or g.31084.CDS.2110 or g.31084.CDS.436) | -
L-cysteinylglycine transport via ABC system | ATP [cytosol] + L-cysteinylglycine [extracellular space] + H2O [cytosol] => ADP [cytosol] + L-cysteinylglycine [cytosol] + H+ [cytosol] + phosphate [cytosol] | several | - | (g.31084.CDS.3322 or g.31084.CDS.3088 or g.31084.CDS.2580 or g.31084.CDS.4889 or g.31084.CDS.2229 or g.31084.CDS.3641 or g.31084.CDS.3183 or g.31084.CDS.700 or g.31084.CDS.1313 or g.31084.CDS.819 or g.31084.CDS.3654) or (g.31084.CDS.439 or g.31084.CDS.4823 or g.31084.CDS.1356 or g.31084.CDS.555) or (g.31084.CDS.3474 or g.31084.CDS.4163 or g.31084.CDS.928 or g.31084.CDS.2693 or g.31084.CDS.4530 or g.31084.CDS.985 or g.31084.CDS.3650 or g.31084.CDS.1580 or g.31084.CDS.220 or g.31084.CDS.3899) or g.31084.CDS.3853 or (g.31084.CDS.99 or g.31084.CDS.237 or g.31084.CDS.4042 or g.31084.CDS.3935 or g.31084.CDS.2890 or g.31084.CDS.1743 or g.31084.CDS.3632 or g.31084.CDS.729) | -
CO2 Transporter via Diffusion | CO2 [extracellular space] <=> CO2 [cytosol] | several | - | - | -
cobalt transport in/out via permease (no H+) | Co2+ [cytosol] <=> Co2+ [extracellular space] | several | - | g.31084.CDS.1011 or g.31084.CDS.2115 or g.31084.CDS.1250 | -
chromate transport out via proton antiport | chromate [cytosol] + H+ [extracellular space] <=> chromate [extracellular space] + H+ [cytosol] | several | - | g.31084.CDS.1728 or g.31084.CDS.1192 | -
cytosine transport in via proton symport | cytosine [extracellular space] + H+ [extracellular space] => cytosine [cytosol] + H+ [cytosol] | several | - | g.31084.CDS.1213 | -
Crotono-betaine ABC transport | ATP [cytosol] + crotonobetaine [extracellular space] + H2O [cytosol] => ADP [cytosol] + crotonobetaine [cytosol] + H+ [cytosol] + phosphate [cytosol] | several | - | (g.31084.CDS.408 or g.31084.CDS.4385) and (g.31084.CDS.2449 or g.31084.CDS.4104 or g.31084.CDS.93) and (g.31084.CDS.4623 or g.31084.CDS.58) | -
Cytidine Transport in via Proton Symport, Reversible | Cytidine [extracellular space] + H+ [extracellular space] <=> Cytidine [cytosol] + H+ [cytosol] | several | - | g.31084.CDS.1759 or g.31084.CDS.1706 | -
deoxyadenosine transport in via proton symport reversible | 2-deoxyadenosine [extracellular space] + H+ [extracellular space] <=> 2-deoxyadenosine [cytosol] + H+ [cytosol] | several | - | (g.31084.CDS.1759 or g.31084.CDS.1706) and unknown gene | -
D-Alanine Transport via Proton Symport | D-alanine [extracellular space] + H+ [extracellular space] <=> D-alanine [cytosol] + H+ [cytosol] | several | - | (g.31084.CDS.445 or g.31084.CDS.684 or g.31084.CDS.624 or g.31084.CDS.719) or ((g.31084.CDS.684 or g.31084.CDS.445 or g.31084.CDS.719 or g.31084.CDS.624) and unknown gene) | -
deoxycytidine transport in via proton symport reversible | Deoxycytidine [extracellular space] + H+ [extracellular space] <=> Deoxycytidine [cytosol] + H+ [cytosol] | several | - | g.31084.CDS.1759 or g.31084.CDS.1706 | -
Dextrin uptake via ABC transporter | ATP [cytosol] + Dextrin [extracellular space] + H2O [cytosol] => ADP [cytosol] + Dextrin [cytosol] + H+ [cytosol] + phosphate [cytosol] | several | - | - | -
Gemcitabine (2,2-difluorodeoxycytidine) Purine nucleoside ABC transporter | ATP [cytosol] + Gemcitabine [extracellular space] + H2O [cytosol] => ADP [cytosol] + Gemcitabine [cytosol] + H+ [cytosol] + phosphate [cytosol] | several | - | - | -
2,2-Difluorodeoxyuridine export | 2,2-Difluorodeoxyuridine [cytosol] => 2,2-Difluorodeoxyuridine [extracellular space] | several | - | - | -
deoxyguanosine transport in via proton symport | Deoxyguanosine [extracellular space] + H+ [extracellular space] => Deoxyguanosine [cytosol] + H+ [cytosol] | several | - | g.31084.CDS.1759 or g.31084.CDS.1706 | -
deoxyinosine transport in via proton symport | Deoxyinosine [extracellular space] + H+ [extracellular space] => Deoxyinosine [cytosol] + H+ [cytosol] | several | - | g.31084.CDS.1759 or g.31084.CDS.1706 | -
Dopamine transport out via proton symport | Dopamine [cytosol] + H+ [cytosol] => Dopamine [extracellular space] + H+ [extracellular space] | several | - | - | -
d_Serine transport via proton symport | H+ [extracellular space] + D-serine [extracellular space] <=> H+ [cytosol] + D-serine [cytosol] | several | - | g.31084.CDS.719 or g.31084.CDS.624 or g.31084.CDS.445 or g.31084.CDS.684 | -
deoxyuridine transport in via proton symport | Deoxyuridine [extracellular space] + H+ [extracellular space] => Deoxyuridine [cytosol] + H+ [cytosol] | several | - | g.31084.CDS.1759 or g.31084.CDS.1706 | -
ethanesulfonate transport via ABC system | ATP [cytosol] + ethanesulfonate [extracellular space] + H2O [cytosol] => ADP [cytosol] + ethanesulfonate [cytosol] + H+ [cytosol] + phosphate [cytosol] | several | - | g.31084.CDS.4561 and g.31084.CDS.4671 and g.31084.CDS.4960 | -
ethanol reversible transport via proton symport | Ethanol [extracellular space] + H+ [extracellular space] <=> Ethanol [cytosol] + H+ [cytosol] | several | - | - | -
iron (II) transport via ABC system | ATP [cytosol] + Fe2+ [extracellular space] + H2O [cytosol] => ADP [cytosol] + Fe2+ [cytosol] + H+ [cytosol] + phosphate [cytosol] | several | - | g.31084.CDS.3144 or g.31084.CDS.1281 | -
iron (III) transport via ABC system | ATP [cytosol] + Fe3+ [extracellular space] + H2O [cytosol] => ADP [cytosol] + Fe3+ [cytosol] + H+ [cytosol] + phosphate [cytosol] | several | 3.6.3.30 | - | -
Folate Transport by ABCa11 | ATP [cytosol] + Folate [cytosol] + H2O [cytosol] => ADP [cytosol] + Folate [extracellular space] + H+ [cytosol] + phosphate [cytosol] | several | - | 1202533.3.4201_27.peg or 1202533.3.4202_27.peg or 1202533.3.4203_26.peg or 1202533.3.4935_25.peg or 1202533.3.629_26.peg or 1202533.3.630_27.peg or 1202533.3.631_27.peg | -
formate transport in via proton symport | Formate [extracellular space] + H+ [extracellular space] <=> Formate [cytosol] + H+ [cytosol] | several | - | g.31084.CDS.3770 or g.31084.CDS.3132 | -
D-fructose transport via PEP:Pyr PTS | D-Fructose [extracellular space] + Phosphoenolpyruvate [cytosol] => D-Fructose 1-phosphate [cytosol] + Pyruvate [cytosol] | several | - | g.31084.CDS.3678 and g.31084.CDS.926 and g.31084.CDS.3678 and (g.31084.CDS.649 or g.31084.CDS.578) and g.31084.CDS.3678 | -
Galactitol transport via PEP:Pyr PTS | galactitol [extracellular space] + Phosphoenolpyruvate [cytosol] => Galactitol 1-phosphate [cytosol] + Pyruvate [cytosol] | several | - | (g.31084.CDS.2976 or g.31084.CDS.1945) and (g.31084.CDS.1553 or g.31084.CDS.2121) and g.31084.CDS.926 and (g.31084.CDS.2499 or g.31084.CDS.2023 or g.31084.CDS.1012) and (g.31084.CDS.649 or g.31084.CDS.578) | -
D-galactose transport via ABC system | ATP [cytosol] + D-Galactose [extracellular space] + H2O [cytosol] => ADP [cytosol] + D-Galactose [cytosol] + H+ [cytosol] + phosphate [cytosol] | several | 3.6.3.17 | g.31084.CDS.2621 and unknown genes | -
Galactose Transport (Uniport) | D-Galactose [extracellular space] <=> D-Galactose [cytosol] | several | - | - | -
D-glucosamine transport via PEP:Pyr PTS | D-Glucosamine [extracellular space] + Phosphoenolpyruvate [cytosol] => D-Glucosamine 6-phosphate [cytosol] + Pyruvate [cytosol] | several | - | (g.31084.CDS.649 or g.31084.CDS.578) and g.31084.CDS.926 | -
gbbtn[c] ABC transport | ATP [cytosol] + gamma-butyrobetaine [extracellular space] + H2O [cytosol] => ADP [cytosol] + gamma-butyrobetaine [cytosol] + H+ [cytosol] + phosphate [cytosol] | several | - | (g.31084.CDS.4385 or g.31084.CDS.408) and (g.31084.CDS.4104 or g.31084.CDS.93 or g.31084.CDS.2449) and (g.31084.CDS.4623 or g.31084.CDS.58) | -
Glycoaldehydye reversible transport | glycolaldehyde [extracellular space] <=> glycolaldehyde [cytosol] | several | - | - | -
D-gluconate transport via proton symport, reversible | D-gluconate [extracellular space] + H+ [extracellular space] <=> D-gluconate [cytosol] + H+ [cytosol] | several | - | g.31084.CDS.4295 | -
D-glucose transport via ABC system | ATP [cytosol] + D-glucose [extracellular space] + H2O [cytosol] => ADP [cytosol] + D-glucose [cytosol] + H+ [cytosol] + phosphate [cytosol] | several | 3.6.3.17 | ((g.31084.CDS.1645 or g.31084.CDS.4281) and (g.31084.CDS.4448 or g.31084.CDS.1771) and (g.31084.CDS.1458 or g.31084.CDS.5092 or g.31084.CDS.4554)) or g.31084.CDS.1986 | -
D-glucose transport via PEP:Pyr PTS | D-glucose [extracellular space] + Phosphoenolpyruvate [cytosol] => D-Glucose 6-phosphate [cytosol] + Pyruvate [cytosol] | several | - | ((g.31084.CDS.4912 or g.31084.CDS.3997) and (g.31084.CDS.4912 or g.31084.CDS.3997) and (g.31084.CDS.4912 or g.31084.CDS.3997)) or ((g.31084.CDS.4912 or g.31084.CDS.3997) and g.31084.CDS.926 and (g.31084.CDS.4912 or g.31084.CDS.3997) and (g.31084.CDS.649 or g.31084.CDS.578) and (g.31084.CDS.4912 or g.31084.CDS.3997)) or ((g.31084.CDS.1364 or g.31084.CDS.2242 or g.31084.CDS.512 or g.31084.CDS.5176) and (g.31084.CDS.5176 or g.31084.CDS.1364 or g.31084.CDS.2242 or g.31084.CDS.512)) | -
L-glutamate transport via ABC system | ATP [cytosol] + L-glutamate [extracellular space] + H2O [cytosol] => ADP [cytosol] + L-glutamate [cytosol] + H+ [cytosol] + phosphate [cytosol] | several | 3.6.3.21 | unknown gene and g.31084.CDS.749 and unknown genes | -
Glycyl-L-asparagine transport via ABC system | ATP [cytosol] + Glycyl-L-asparagine [extracellular space] + H2O [cytosol] => ADP [cytosol] + Glycyl-L-asparagine [cytosol] + H+ [cytosol] + phosphate [cytosol] | several | - | (g.31084.CDS.3183 or g.31084.CDS.2229 or g.31084.CDS.3641 or g.31084.CDS.4889 or g.31084.CDS.2580 or g.31084.CDS.3088 or g.31084.CDS.3322 or g.31084.CDS.3654 or g.31084.CDS.819 or g.31084.CDS.1313 or g.31084.CDS.700) or (g.31084.CDS.555 or g.31084.CDS.439 or g.31084.CDS.1356 or g.31084.CDS.4823) or (g.31084.CDS.985 or g.31084.CDS.3474 or g.31084.CDS.4163 or g.31084.CDS.928 or g.31084.CDS.2693 or g.31084.CDS.4530 or g.31084.CDS.3899 or g.31084.CDS.1580 or g.31084.CDS.3650 or g.31084.CDS.220) or g.31084.CDS.3853 or (g.31084.CDS.1743 or g.31084.CDS.2890 or g.31084.CDS.99 or g.31084.CDS.237 or g.31084.CDS.3935 or g.31084.CDS.4042 or g.31084.CDS.729 or g.31084.CDS.3632) | -
Glycyl-L-aspartate transport via ABC system | ATP [cytosol] + Glycyl-L-aspartate [extracellular space] + H2O [cytosol] => ADP [cytosol] + Glycyl-L-aspartate [cytosol] + H+ [cytosol] + phosphate [cytosol] | several | - | (g.31084.CDS.3322 or g.31084.CDS.3088 or g.31084.CDS.4889 or g.31084.CDS.2580 or g.31084.CDS.3183 or g.31084.CDS.2229 or g.31084.CDS.3641 or g.31084.CDS.1313 or g.31084.CDS.700 or g.31084.CDS.819 or g.31084.CDS.3654) or (g.31084.CDS.1356 or g.31084.CDS.4823 or g.31084.CDS.439 or g.31084.CDS.555) or (g.31084.CDS.3474 or g.31084.CDS.4163 or g.31084.CDS.928 or g.31084.CDS.4530 or g.31084.CDS.2693 or g.31084.CDS.985 or g.31084.CDS.1580 or g.31084.CDS.3650 or g.31084.CDS.220 or g.31084.CDS.3899) or g.31084.CDS.3853 or (g.31084.CDS.4042 or g.31084.CDS.3935 or g.31084.CDS.237 or g.31084.CDS.99 or g.31084.CDS.1743 or g.31084.CDS.2890 or g.31084.CDS.3632 or g.31084.CDS.729) | -
Glycine betaine transport via ABC system | ATP [cytosol] + glycine betaine [extracellular space] + H2O [cytosol] => ADP [cytosol] + glycine betaine [cytosol] + H+ [cytosol] + phosphate [cytosol] | several | - | ((g.31084.CDS.93 or g.31084.CDS.4104 or g.31084.CDS.2449) and (g.31084.CDS.58 or g.31084.CDS.4623) and (g.31084.CDS.408 or g.31084.CDS.4385)) or g.31084.CDS.3176 or g.31084.CDS.3005 or (g.31084.CDS.2449 or g.31084.CDS.4104 or g.31084.CDS.93) | -
Glycine betaine transport via proton symport, reversible | glycine betaine [extracellular space] + H+ [extracellular space] <=> glycine betaine [cytosol] + H+ [cytosol] | several | - | g.31084.CDS.252 or g.31084.CDS.374 | -
sn-Glycerol 3-phosphate transport via ABC system | ATP [cytosol] + Glycerol 3-phosphate [extracellular space] + H2O [cytosol] => ADP [cytosol] + Glycerol 3-phosphate [cytosol] + H+ [cytosol] + phosphate [cytosol] | several | 3.6.3.20 | g.31084.CDS.40 or g.31084.CDS.382 or g.31084.CDS.145 or g.31084.CDS.832 | -
Gly-Cys ABC transporter | ATP [cytosol] + Gly-Cys [extracellular space] + H2O [cytosol] => ADP [cytosol] + Gly-Cys [cytosol] + H+ [cytosol] + phosphate [cytosol] | several | - | (g.31084.CDS.3654 or g.31084.CDS.819 or g.31084.CDS.700 or g.31084.CDS.1313 or g.31084.CDS.3641 or g.31084.CDS.2229 or g.31084.CDS.3183 or g.31084.CDS.2580 or g.31084.CDS.4889 or g.31084.CDS.3088 or g.31084.CDS.3322) or (g.31084.CDS.555 or g.31084.CDS.4823 or g.31084.CDS.1356 or g.31084.CDS.439) or (g.31084.CDS.1580 or g.31084.CDS.3650 or g.31084.CDS.220 or g.31084.CDS.3899 or g.31084.CDS.3474 or g.31084.CDS.4163 or g.31084.CDS.928 or g.31084.CDS.4530 or g.31084.CDS.2693 or g.31084.CDS.985) or g.31084.CDS.3853 or (g.31084.CDS.1743 or g.31084.CDS.2890 or g.31084.CDS.4042 or g.31084.CDS.3935 or g.31084.CDS.237 or g.31084.CDS.99 or g.31084.CDS.729 or g.31084.CDS.3632) | -
Glycerol Transport via Channel | Glycerol [cytosol] <=> Glycerol [extracellular space] | several | - | g.31084.CDS.3330 | -
Glycyl-L-glutamine transport via ABC system | ATP [cytosol] + Glycyl-L-glutamine [extracellular space] + H2O [cytosol] => ADP [cytosol] + Glycyl-L-glutamine [cytosol] + H+ [cytosol] + phosphate [cytosol] | several | - | (g.31084.CDS.3183 or g.31084.CDS.3641 or g.31084.CDS.2229 or g.31084.CDS.4889 or g.31084.CDS.2580 or g.31084.CDS.3088 or g.31084.CDS.3322 or g.31084.CDS.3654 or g.31084.CDS.819 or g.31084.CDS.1313 or g.31084.CDS.700) or (g.31084.CDS.439 or g.31084.CDS.1356 or g.31084.CDS.4823 or g.31084.CDS.555) or (g.31084.CDS.985 or g.31084.CDS.4163 or g.31084.CDS.3474 or g.31084.CDS.4530 or g.31084.CDS.2693 or g.31084.CDS.928 or g.31084.CDS.3899 or g.31084.CDS.1580 or g.31084.CDS.3650 or g.31084.CDS.220) or g.31084.CDS.3853 or (g.31084.CDS.99 or g.31084.CDS.237 or g.31084.CDS.4042 or g.31084.CDS.3935 or g.31084.CDS.2890 or g.31084.CDS.1743 or g.31084.CDS.3632 or g.31084.CDS.729) | -
Glycyl-L-glutamate transport via ABC system | ATP [cytosol] + Glycyl-L-glutamate [extracellular space] + H2O [cytosol] => ADP [cytosol] + Glycyl-L-glutamate [cytosol] + H+ [cytosol] + phosphate [cytosol] | several | - | (g.31084.CDS.819 or g.31084.CDS.700 or g.31084.CDS.1313 or g.31084.CDS.3654 or g.31084.CDS.3088 or g.31084.CDS.3322 or g.31084.CDS.3641 or g.31084.CDS.2229 or g.31084.CDS.3183 or g.31084.CDS.2580 or g.31084.CDS.4889) or (g.31084.CDS.439 or g.31084.CDS.1356 or g.31084.CDS.4823 or g.31084.CDS.555) or (g.31084.CDS.985 or g.31084.CDS.2693 or g.31084.CDS.4530 or g.31084.CDS.928 or g.31084.CDS.4163 or g.31084.CDS.3474 or g.31084.CDS.3899 or g.31084.CDS.220 or g.31084.CDS.1580 or g.31084.CDS.3650) or g.31084.CDS.3853 or (g.31084.CDS.3632 or g.31084.CDS.729 or g.31084.CDS.99 or g.31084.CDS.237 or g.31084.CDS.3935 or g.31084.CDS.4042 or g.31084.CDS.2890 or g.31084.CDS.1743) | -
Transport of Glycylleucine by the Apical Pept1 Amino Acid Transporters | Glycylleucine [extracellular space] + H+ [extracellular space] => Glycylleucine [cytosol] + H+ [cytosol] | several | - | (g.31084.CDS.3654 or g.31084.CDS.1313 or g.31084.CDS.700 or g.31084.CDS.819 or g.31084.CDS.2580 or g.31084.CDS.4889 or g.31084.CDS.3641 or g.31084.CDS.2229 or g.31084.CDS.3183 or g.31084.CDS.3322 or g.31084.CDS.3088) or (g.31084.CDS.439 or g.31084.CDS.4823 or g.31084.CDS.1356 or g.31084.CDS.555) or (g.31084.CDS.985 or g.31084.CDS.2693 or g.31084.CDS.4530 or g.31084.CDS.928 or g.31084.CDS.4163 or g.31084.CDS.3474 or g.31084.CDS.3899 or g.31084.CDS.220 or g.31084.CDS.3650 or g.31084.CDS.1580) or g.31084.CDS.3853 or (g.31084.CDS.99 or g.31084.CDS.237 or g.31084.CDS.4042 or g.31084.CDS.3935 or g.31084.CDS.1743 or g.31084.CDS.2890 or g.31084.CDS.3632 or g.31084.CDS.729) | -

Subsystem: Transport, extracellular